Organism: Oryza sativa Japonica Group
Source: PlantRegMap (part 1 of 3)
Method: promoter motif matches that lie in conserved elements or pass the FunTFBS conservation filter

Targets with a functional binding site (FunTFBS) (1934):
ChrSy.fgenesh.gene.28, ChrSy.fgenesh.gene.30, ChrUn.fgenesh.gene.68, ChrUn.fgenesh.gene.73, LOC_Os01g01115, LOC_Os01g01580, LOC_Os01g01900, LOC_Os01g02860, LOC_Os01g03464, LOC_Os01g04110, LOC_Os01g04130, LOC_Os01g04730, LOC_Os01g05250, LOC_Os01g05350, LOC_Os01g05680, LOC_Os01g05800, LOC_Os01g06040, LOC_Os01g06290, LOC_Os01g06350, LOC_Os01g06360, LOC_Os01g06570, LOC_Os01g06990, LOC_Os01g07010, LOC_Os01g07050, LOC_Os01g07120,
LOC_Os01g07160, LOC_Os01g08020, LOC_Os01g08680, LOC_Os01g08770, LOC_Os01g08820, LOC_Os01g08830, LOC_Os01g08960, LOC_Os01g09246, LOC_Os01g09665, LOC_Os01g09720, LOC_Os01g09760, LOC_Os01g10060, LOC_Os01g10260, LOC_Os01g10340, LOC_Os01g10350, LOC_Os01g10480, LOC_Os01g10650, LOC_Os01g10780, LOC_Os01g10790, LOC_Os01g11740, LOC_Os01g12220, LOC_Os01g12270, LOC_Os01g12500, LOC_Os01g12540, LOC_Os01g12610,
LOC_Os01g12700, LOC_Os01g12780, LOC_Os01g12870, LOC_Os01g12880, LOC_Os01g12890, LOC_Os01g12910, LOC_Os01g13250, LOC_Os01g13590, LOC_Os01g13720, LOC_Os01g13730, LOC_Os01g15300, LOC_Os01g15510, LOC_Os01g15800, LOC_Os01g15850, LOC_Os01g16020, LOC_Os01g16890, LOC_Os01g16910, LOC_Os01g16930, LOC_Os01g17000, LOC_Os01g17065, LOC_Os01g17150, LOC_Os01g18584, LOC_Os01g18680, LOC_Os01g18730, LOC_Os01g19190,
LOC_Os01g19260, LOC_Os01g19894, LOC_Os01g19910, LOC_Os01g19970, LOC_Os01g20190, LOC_Os01g21490, LOC_Os01g21585, LOC_Os01g21850, LOC_Os01g21860, LOC_Os01g21940, LOC_Os01g22430, LOC_Os01g23180, LOC_Os01g23970, LOC_Os01g24590, LOC_Os01g25100, LOC_Os01g25610, LOC_Os01g25890, LOC_Os01g27020, LOC_Os01g27710, LOC_Os01g28570, LOC_Os01g28650, LOC_Os01g31124, LOC_Os01g31480, LOC_Os01g31810, LOC_Os01g32560,
LOC_Os01g34200, LOC_Os01g34260, LOC_Os01g34620, LOC_Os01g35840, LOC_Os01g35990, LOC_Os01g36720, LOC_Os01g36790, LOC_Os01g36860, LOC_Os01g36930, LOC_Os01g37970, LOC_Os01g39100, LOC_Os01g39136, LOC_Os01g39250, LOC_Os01g40320, LOC_Os01g40820, LOC_Os01g40830, LOC_Os01g41040, LOC_Os01g41210, LOC_Os01g41410, LOC_Os01g41740, LOC_Os01g42210, LOC_Os01g42420, LOC_Os01g42510, LOC_Os01g42630, LOC_Os01g42690,
LOC_Os01g42950, LOC_Os01g42980, LOC_Os01g43020, LOC_Os01g43250, LOC_Os01g43400, LOC_Os01g43500, LOC_Os01g43510, LOC_Os01g43860, LOC_Os01g44180, LOC_Os01g45460, LOC_Os01g45850, LOC_Os01g46210, LOC_Os01g46650, LOC_Os01g46710, LOC_Os01g46800, LOC_Os01g48490, LOC_Os01g50730, LOC_Os01g51060, LOC_Os01g51770, LOC_Os01g52390, LOC_Os01g53070, LOC_Os01g53220, LOC_Os01g53250, LOC_Os01g53500, LOC_Os01g53630,
LOC_Os01g53820, LOC_Os01g53840, LOC_Os01g54020, LOC_Os01g54030, LOC_Os01g54380, LOC_Os01g54390, LOC_Os01g54910, LOC_Os01g55070, LOC_Os01g56120, LOC_Os01g56140, LOC_Os01g56590, LOC_Os01g56720, LOC_Os01g57450, LOC_Os01g57480, LOC_Os01g57580, LOC_Os01g57660, LOC_Os01g58230, LOC_Os01g58350, LOC_Os01g58410, LOC_Os01g58870, LOC_Os01g59610, LOC_Os01g59990, LOC_Os01g60480, LOC_Os01g60500, LOC_Os01g60790,
LOC_Os01g61350, LOC_Os01g61410, LOC_Os01g61420, LOC_Os01g61430, LOC_Os01g61630, LOC_Os01g61814, LOC_Os01g62480, LOC_Os01g62620, LOC_Os01g62640, LOC_Os01g63570, LOC_Os01g63710, LOC_Os01g64590, LOC_Os01g64880, LOC_Os01g65340, LOC_Os01g65970, LOC_Os01g66020, LOC_Os01g67134, LOC_Os01g67314, LOC_Os01g67500, LOC_Os01g67530, LOC_Os01g67550, LOC_Os01g67570, LOC_Os01g68390, LOC_Os01g68400, LOC_Os01g68450,
LOC_Os01g68524, LOC_Os01g68545, LOC_Os01g68700, LOC_Os01g68810, LOC_Os01g69190, LOC_Os01g69900, LOC_Os01g70100, LOC_Os01g70290, LOC_Os01g70820, LOC_Os01g70830, LOC_Os01g71250, LOC_Os01g71660, LOC_Os01g72205, LOC_Os01g72210, LOC_Os01g72590, LOC_Os01g74600, LOC_Os01g74610, LOC_Os01g74630, LOC_Os02g01110, LOC_Os02g01200, LOC_Os02g01340, LOC_Os02g01410, LOC_Os02g01550, LOC_Os02g01720, LOC_Os02g01810,
LOC_Os02g01910, LOC_Os02g01920, LOC_Os02g01990, LOC_Os02g02030, LOC_Os02g02390, LOC_Os02g02730, LOC_Os02g02750, LOC_Os02g02790, LOC_Os02g02990, LOC_Os02g03000, LOC_Os02g03250, LOC_Os02g03530, LOC_Os02g03540, LOC_Os02g03590, LOC_Os02g03890, LOC_Os02g04420, LOC_Os02g04430, LOC_Os02g04460, LOC_Os02g04550, LOC_Os02g04770, LOC_Os02g04950, LOC_Os02g05050, LOC_Os02g05620, LOC_Os02g05720, LOC_Os02g05790,
LOC_Os02g06340, LOC_Os02g06370, LOC_Os02g06830, LOC_Os02g07180, LOC_Os02g07310, LOC_Os02g07450, LOC_Os02g08060, LOC_Os02g08160, LOC_Os02g08180, LOC_Os02g08370, LOC_Os02g09100, LOC_Os02g09510, LOC_Os02g09690, LOC_Os02g09710, LOC_Os02g09810, LOC_Os02g09900, LOC_Os02g10050, LOC_Os02g10280, LOC_Os02g10794, LOC_Os02g11850, LOC_Os02g11940, LOC_Os02g12100, LOC_Os02g12290, LOC_Os02g12330, LOC_Os02g12570,
LOC_Os02g12850, LOC_Os02g13190, LOC_Os02g13530, LOC_Os02g13910, LOC_Os02g14150, LOC_Os02g14460, LOC_Os02g14500, LOC_Os02g14570, LOC_Os02g14730, LOC_Os02g14860, LOC_Os02g14900, LOC_Os02g14929, LOC_Os02g15130, LOC_Os02g15310, LOC_Os02g15360, LOC_Os02g15370, LOC_Os02g15610, LOC_Os02g16529, LOC_Os02g16600, LOC_Os02g17450, LOC_Os02g17650, LOC_Os02g18150, LOC_Os02g18390, LOC_Os02g18490, LOC_Os02g18580,
LOC_Os02g19040, LOC_Os02g19280, LOC_Os02g19540, LOC_Os02g19580, LOC_Os02g20844, LOC_Os02g20870, LOC_Os02g20880, LOC_Os02g21050, LOC_Os02g21460, LOC_Os02g21580, LOC_Os02g21670, LOC_Os02g21880, LOC_Os02g22460, LOC_Os02g24134, LOC_Os02g24205, LOC_Os02g24750, LOC_Os02g25490, LOC_Os02g25930, LOC_Os02g26140, LOC_Os02g26730, LOC_Os02g27080, LOC_Os02g27580, LOC_Os02g28100, LOC_Os02g28140, LOC_Os02g28700,
LOC_Os02g29220, LOC_Os02g30060, LOC_Os02g30290, LOC_Os02g30624, LOC_Os02g30630, LOC_Os02g30800, LOC_Os02g30840, LOC_Os02g31210, LOC_Os02g32460, LOC_Os02g32570, LOC_Os02g32730, LOC_Os02g32780, LOC_Os02g33090, LOC_Os02g33890, LOC_Os02g33980, LOC_Os02g34350, LOC_Os02g34900, LOC_Os02g34950, LOC_Os02g34960, LOC_Os02g35060, LOC_Os02g35110, LOC_Os02g35150, LOC_Os02g35250, LOC_Os02g35260, LOC_Os02g35300,
LOC_Os02g35520, LOC_Os02g35600, LOC_Os02g35830, LOC_Os02g35950, LOC_Os02g36800, LOC_Os02g36810, LOC_Os02g36990, LOC_Os02g37810, LOC_Os02g38180, LOC_Os02g39210, LOC_Os02g39370, LOC_Os02g40430, LOC_Os02g40750, LOC_Os02g40880, LOC_Os02g41590, LOC_Os02g41650, LOC_Os02g41940, LOC_Os02g41980, LOC_Os02g42330, LOC_Os02g43510, LOC_Os02g43830, LOC_Os02g43930, LOC_Os02g44124, LOC_Os02g44599, LOC_Os02g44690,
LOC_Os02g45080, LOC_Os02g45580, LOC_Os02g45630, LOC_Os02g46130, LOC_Os02g46320, LOC_Os02g46440, LOC_Os02g46839, LOC_Os02g46956, LOC_Os02g48160, LOC_Os02g48530, LOC_Os02g49080, LOC_Os02g49130, LOC_Os02g49260, LOC_Os02g49610, LOC_Os02g49620, LOC_Os02g49780, LOC_Os02g50290, LOC_Os02g50360, LOC_Os02g50370, LOC_Os02g50372, LOC_Os02g51050, LOC_Os02g51400, LOC_Os02g51410, LOC_Os02g51830, LOC_Os02g51840,
LOC_Os02g52280, LOC_Os02g52290, LOC_Os02g52720, LOC_Os02g52900, LOC_Os02g52934, LOC_Os02g53169, LOC_Os02g53810, LOC_Os02g53880, LOC_Os02g53950, LOC_Os02g54040, LOC_Os02g54200, LOC_Os02g54410, LOC_Os02g54720, LOC_Os02g54810, LOC_Os02g55020, LOC_Os02g55950, LOC_Os02g56014, LOC_Os02g56020, LOC_Os02g56750, LOC_Os02g56910, LOC_Os02g56980, LOC_Os02g56990, LOC_Os02g57000, LOC_Os02g57170, LOC_Os02g57180,
LOC_Os02g57980, LOC_Os02g57990, LOC_Os02g58220, LOC_Os02g58260, LOC_Os02g58500, LOC_Os02g58520, LOC_Os02g58630, LOC_Os03g01222, LOC_Os03g01360, LOC_Os03g01530, LOC_Os03g01540, LOC_Os03g01620, LOC_Os03g01860, LOC_Os03g01890, LOC_Os03g01900, LOC_Os03g01910, LOC_Os03g02150, LOC_Os03g02310, LOC_Os03g02400, LOC_Os03g02420, LOC_Os03g02480, LOC_Os03g02890, LOC_Os03g02980, LOC_Os03g03110, LOC_Os03g03140,
LOC_Os03g03390, LOC_Os03g03470, LOC_Os03g03530, LOC_Os03g03710, LOC_Os03g04390, LOC_Os03g04410, LOC_Os03g04590, LOC_Os03g04750, LOC_Os03g04990, LOC_Os03g05040, LOC_Os03g05090, LOC_Os03g05160, LOC_Os03g05225, LOC_Os03g05420, LOC_Os03g05430, LOC_Os03g05520, LOC_Os03g05570, LOC_Os03g06160, LOC_Os03g06510, LOC_Os03g06760, LOC_Os03g06900, LOC_Os03g06980, LOC_Os03g07800, LOC_Os03g07840, LOC_Os03g07850,
LOC_Os03g08140, LOC_Os03g08660, LOC_Os03g08820, LOC_Os03g09030, LOC_Os03g09300, LOC_Os03g10010, LOC_Os03g10410, LOC_Os03g10670, LOC_Os03g10960, LOC_Os03g11040, LOC_Os03g11270, LOC_Os03g11330, LOC_Os03g11600, LOC_Os03g11690, LOC_Os03g11720, LOC_Os03g11980, LOC_Os03g11990, LOC_Os03g12900, LOC_Os03g12930, LOC_Os03g12960, LOC_Os03g13640, LOC_Os03g14270, LOC_Os03g14400, LOC_Os03g14410, LOC_Os03g14590,
LOC_Os03g15010, LOC_Os03g15350, LOC_Os03g15560, LOC_Os03g16824, LOC_Os03g17440, LOC_Os03g17610, LOC_Os03g18000, LOC_Os03g18090, LOC_Os03g18100, LOC_Os03g18220, LOC_Os03g18830, LOC_Os03g18840, LOC_Os03g19470, LOC_Os03g19480, LOC_Os03g19490, LOC_Os03g19960, LOC_Os03g20350, LOC_Os03g21070, LOC_Os03g21660, LOC_Os03g21940, LOC_Os03g22390, LOC_Os03g22410, LOC_Os03g22450, LOC_Os03g22460, LOC_Os03g22610,
LOC_Os03g22740, LOC_Os03g22950, LOC_Os03g24170, LOC_Os03g24180, LOC_Os03g24250, LOC_Os03g24540, LOC_Os03g24880, LOC_Os03g24890, LOC_Os03g25080, LOC_Os03g25250, LOC_Os03g25260, LOC_Os03g25680, LOC_Os03g26030, LOC_Os03g26070, LOC_Os03g26760, LOC_Os03g26800, LOC_Os03g26960, LOC_Os03g27040, LOC_Os03g27110, LOC_Os03g27260, LOC_Os03g27550, LOC_Os03g27710, LOC_Os03g27880, LOC_Os03g28250, LOC_Os03g28310,
LOC_Os03g28920, LOC_Os03g29260, LOC_Os03g29730, LOC_Os03g29740, LOC_Os03g29910, LOC_Os03g30150, LOC_Os03g30220, LOC_Os03g30290, LOC_Os03g30440, LOC_Os03g30650, LOC_Os03g30680, LOC_Os03g31790, LOC_Os03g32526, LOC_Os03g32630, LOC_Os03g32940, LOC_Os03g34040, LOC_Os03g34270, LOC_Os03g35420, LOC_Os03g36419, LOC_Os03g36910, LOC_Os03g37030, LOC_Os03g37140, LOC_Os03g37700, LOC_Os03g38480, LOC_Os03g38500,
LOC_Os03g38650, LOC_Os03g38860, LOC_Os03g39700, LOC_Os03g40550, LOC_Os03g41419, LOC_Os03g41612, LOC_Os03g41662, LOC_Os03g41740, LOC_Os03g41879, LOC_Os03g41932, LOC_Os03g42010, LOC_Os03g42040, LOC_Os03g42720, LOC_Os03g42880, LOC_Os03g43470, LOC_Os03g43580, LOC_Os03g43900, LOC_Os03g44230, LOC_Os03g44720, LOC_Os03g44780, LOC_Os03g44890, LOC_Os03g45180, LOC_Os03g45350, LOC_Os03g45440, LOC_Os03g46440,
LOC_Os03g47260, LOC_Os03g48050, LOC_Os03g48380, LOC_Os03g48490, LOC_Os03g48600, LOC_Os03g48830, LOC_Os03g48840, LOC_Os03g48850, LOC_Os03g48960, LOC_Os03g49220, LOC_Os03g49240, LOC_Os03g49650, LOC_Os03g50220, LOC_Os03g50350, LOC_Os03g50364, LOC_Os03g50380, LOC_Os03g50500, LOC_Os03g50520, LOC_Os03g51040, LOC_Os03g51510, LOC_Os03g51670, LOC_Os03g51790, LOC_Os03g51900, LOC_Os03g52010, LOC_Os03g52280,
LOC_Os03g52400, LOC_Os03g52680, LOC_Os03g52700, LOC_Os03g52760, LOC_Os03g52870, LOC_Os03g53220, LOC_Os03g53400, LOC_Os03g53720, LOC_Os03g53890, LOC_Os03g53920, LOC_Os03g54063, LOC_Os03g54860, LOC_Os03g55014, LOC_Os03g56241, LOC_Os03g56610, LOC_Os03g57090, LOC_Os03g57100, LOC_Os03g57290, LOC_Os03g57300, LOC_Os03g57530, LOC_Os03g58280, LOC_Os03g58640, LOC_Os03g58740, LOC_Os03g59460, LOC_Os03g59560,
LOC_Os03g59650, LOC_Os03g59700, LOC_Os03g59710, LOC_Os03g60240, LOC_Os03g60380, LOC_Os03g60630, LOC_Os03g60780, LOC_Os03g61140, LOC_Os03g61340, LOC_Os03g61540, LOC_Os03g61560, LOC_Os03g61600, LOC_Os03g61790, LOC_Os03g61890, LOC_Os03g61970, LOC_Os03g62100, LOC_Os03g62490, LOC_Os03g62760, LOC_Os03g63250, LOC_Os03g63260, LOC_Os03g63400, LOC_Os03g63670, LOC_Os03g63690, LOC_Os03g63700, LOC_Os03g63910,
LOC_Os03g64080, LOC_Os04g01290, LOC_Os04g01570, LOC_Os04g01970, LOC_Os04g02100, LOC_Os04g02160, LOC_Os04g02940, LOC_Os04g04254, LOC_Os04g09330, LOC_Os04g10140, LOC_Os04g10210, LOC_Os04g10214, LOC_Os04g10219, LOC_Os04g10230, LOC_Os04g10460, LOC_Os04g11660, LOC_Os04g11860, LOC_Os04g12480, LOC_Os04g12790, LOC_Os04g14980, LOC_Os04g15780, LOC_Os04g15790, LOC_Os04g16190, LOC_Os04g16230, LOC_Os04g16670,
LOC_Os04g18830, LOC_Os04g20180, LOC_Os04g20590, LOC_Os04g21470, LOC_Os04g21650, LOC_Os04g21980, LOC_Os04g22420, LOC_Os04g23210, LOC_Os04g23240, LOC_Os04g23830, LOC_Os04g23849, LOC_Os04g24950, LOC_Os04g26994, LOC_Os04g27410, LOC_Os04g28010, LOC_Os04g28060, LOC_Os04g29380, LOC_Os04g29850, LOC_Os04g30070, LOC_Os04g30230, LOC_Os04g31670, LOC_Os04g32390, LOC_Os04g32610, LOC_Os04g32760, LOC_Os04g33040,
LOC_Os04g33120, LOC_Os04g33300, LOC_Os04g33470, LOC_Os04g33770, LOC_Os04g34030, LOC_Os04g34050, LOC_Os04g34180, LOC_Os04g34984, LOC_Os04g35250, LOC_Os04g35290, LOC_Os04g35390, LOC_Os04g35480, LOC_Os04g35490, LOC_Os04g35580, LOC_Os04g36610, LOC_Os04g36630, LOC_Os04g36880, LOC_Os04g38540, LOC_Os04g38630, LOC_Os04g38700, LOC_Os04g38730, LOC_Os04g39000, LOC_Os04g39160, LOC_Os04g39220, LOC_Os04g39700,
LOC_Os04g40040, LOC_Os04g40130, LOC_Os04g40380, LOC_Os04g40420, LOC_Os04g40500, LOC_Os04g40740, LOC_Os04g40840, LOC_Os04g41300, LOC_Os04g41350, LOC_Os04g41510, LOC_Os04g42010, LOC_Os04g42200, LOC_Os04g42270, LOC_Os04g42490, LOC_Os04g42530, LOC_Os04g42560, LOC_Os04g42990, LOC_Os04g43400, LOC_Os04g43550, LOC_Os04g43580, LOC_Os04g43650, LOC_Os04g43700, LOC_Os04g43790, LOC_Os04g44170, LOC_Os04g44270,
LOC_Os04g45280, LOC_Os04g45360, LOC_Os04g45440, LOC_Os04g45650, LOC_Os04g45750, LOC_Os04g46430, LOC_Os04g46610, LOC_Os04g46620, LOC_Os04g46894, LOC_Os04g47010, LOC_Os04g47140, LOC_Os04g47430, LOC_Os04g48240, LOC_Os04g48720, LOC_Os04g49520, LOC_Os04g49530, LOC_Os04g50720, LOC_Os04g50750, LOC_Os04g51009, LOC_Os04g51360, LOC_Os04g52240, LOC_Os04g52340, LOC_Os04g52570, LOC_Os04g52700, LOC_Os04g52725,
LOC_Os04g52740, LOC_Os04g52850, LOC_Os04g53380, LOC_Os04g53550, LOC_Os04g53600, LOC_Os04g53994, LOC_Os04g54190, LOC_Os04g54440, LOC_Os04g54630, LOC_Os04g55480, LOC_Os04g55700, LOC_Os04g56000, LOC_Os04g56600, LOC_Os04g56810, LOC_Os04g56939, LOC_Os04g57480, LOC_Os04g57490, LOC_Os04g57860, LOC_Os04g58055, LOC_Os04g58340, LOC_Os04g58350, LOC_Os04g58400, LOC_Os04g58480, LOC_Os04g58600, LOC_Os04g59360,
LOC_Os04g59400, LOC_Os04g59494, LOC_Os05g01500, LOC_Os05g02030, LOC_Os05g02050, LOC_Os05g02080, LOC_Os05g02110, LOC_Os05g02230, LOC_Os05g02400, LOC_Os05g02410, LOC_Os05g02560, LOC_Os05g03030, LOC_Os05g03510, LOC_Os05g03560, LOC_Os05g05240, LOC_Os05g05490, LOC_Os05g05520, LOC_Os05g05580, LOC_Os05g05720, LOC_Os05g06250, LOC_Os05g06790, LOC_Os05g07050, LOC_Os05g07620, LOC_Os05g08040, LOC_Os05g08350,
LOC_Os05g08400, LOC_Os05g08410, LOC_Os05g08414, LOC_Os05g08460, LOC_Os05g08740, LOC_Os05g08760, LOC_Os05g08920, LOC_Os05g09460, LOC_Os05g09580, LOC_Os05g10290, LOC_Os05g10360, LOC_Os05g10590, LOC_Os05g10754, LOC_Os05g11090, LOC_Os05g12330, LOC_Os05g12490, LOC_Os05g12808, LOC_Os05g13790, LOC_Os05g13804, LOC_Os05g13870, LOC_Os05g14310, LOC_Os05g14710, LOC_Os05g14810, LOC_Os05g14840, LOC_Os05g14990,
LOC_Os05g15120, LOC_Os05g15370, LOC_Os05g15600, LOC_Os05g15790, LOC_Os05g16860, LOC_Os05g19520, LOC_Os05g22370, LOC_Os05g23030, LOC_Os05g24170, LOC_Os05g25480, LOC_Os05g25510, LOC_Os05g27900, LOC_Os05g27940, LOC_Os05g27950, LOC_Os05g27960, LOC_Os05g28190, LOC_Os05g28320, LOC_Os05g28820, LOC_Os05g28860, LOC_Os05g31290, LOC_Os05g31390, LOC_Os05g31420, LOC_Os05g32310, LOC_Os05g32530, LOC_Os05g32850,
LOC_Os05g33680, LOC_Os05g33760, LOC_Os05g34130, LOC_Os05g34220, LOC_Os05g34640, LOC_Os05g34970, LOC_Os05g35630, LOC_Os05g35650, LOC_Os05g35900, LOC_Os05g36050, LOC_Os05g36150, LOC_Os05g36320, LOC_Os05g37000, LOC_Os05g37330, LOC_Os05g37490, LOC_Os05g37884, LOC_Os05g37920, LOC_Os05g38020, LOC_Os05g38210, LOC_Os05g38219, LOC_Os05g38330, LOC_Os05g38490, LOC_Os05g38520, LOC_Os05g38580, LOC_Os05g38700,
LOC_Os05g38750, LOC_Os05g38780, LOC_Os05g38870, LOC_Os05g39200, LOC_Os05g39260, LOC_Os05g39500, LOC_Os05g39750, LOC_Os05g39880, LOC_Os05g39910, LOC_Os05g40020, LOC_Os05g40290, LOC_Os05g40430, LOC_Os05g40720, LOC_Os05g40730, LOC_Os05g40800, LOC_Os05g40820, LOC_Os05g41000, LOC_Os05g41100, LOC_Os05g41110, LOC_Os05g41120, LOC_Os05g41570, LOC_Os05g41710, LOC_Os05g42110, LOC_Os05g42120, LOC_Os05g42340,
LOC_Os05g43050, LOC_Os05g43174, LOC_Os05g43240, LOC_Os05g43460, LOC_Os05g43590, LOC_Os05g44060, LOC_Os05g44330, LOC_Os05g44550, LOC_Os05g44916, LOC_Os05g44950, LOC_Os05g45270, LOC_Os05g45350, LOC_Os05g45560, LOC_Os05g45910, LOC_Os05g46270, LOC_Os05g46300, LOC_Os05g46380, LOC_Os05g46570, LOC_Os05g47510, LOC_Os05g47640, LOC_Os05g47890, LOC_Os05g48120, LOC_Os05g48360, LOC_Os05g48410, LOC_Os05g48422,
LOC_Os05g48520, LOC_Os05g48750, LOC_Os05g49220, LOC_Os05g49230, LOC_Os05g49740, LOC_Os05g50650, LOC_Os05g50654, LOC_Os05g50690, LOC_Os05g50810, LOC_Os05g50910, LOC_Os05g51119, LOC_Os05g51754, LOC_Os05g51830, LOC_Os06g01190, LOC_Os06g01460, LOC_Os06g01470, LOC_Os06g01810, LOC_Os06g01860, LOC_Os06g02160, LOC_Os06g02270, LOC_Os06g02510, LOC_Os06g02770, LOC_Os06g03920, LOC_Os06g04010, LOC_Os06g04780,
LOC_Os06g04830, LOC_Os06g04920, LOC_Os06g05080, LOC_Os06g05140, LOC_Os06g05368, LOC_Os06g06330, LOC_Os06g06410, LOC_Os06g06420, LOC_Os06g06780, LOC_Os06g06900, LOC_Os06g07140, LOC_Os06g07180, LOC_Os06g07270, LOC_Os06g07470, LOC_Os06g07580, LOC_Os06g07660, LOC_Os06g07896, LOC_Os06g07960, LOC_Os06g08300, LOC_Os06g08320, LOC_Os06g08380, LOC_Os06g08510, LOC_Os06g08520, LOC_Os06g08740, LOC_Os06g08830,
LOC_Os06g08900, LOC_Os06g09050, LOC_Os06g09060, LOC_Os06g09210, LOC_Os06g09380, LOC_Os06g09400, LOC_Os06g09630, LOC_Os06g09810, LOC_Os06g09950, LOC_Os06g10310, LOC_Os06g10690, LOC_Os06g11110, LOC_Os06g11520, LOC_Os06g11640, LOC_Os06g12000, LOC_Os06g12060, LOC_Os06g12070, LOC_Os06g12080, LOC_Os06g12110, LOC_Os06g12160, LOC_Os06g12300, LOC_Os06g12400, LOC_Os06g13070, LOC_Os06g13170, LOC_Os06g13220,
LOC_Os06g13680, LOC_Os06g14040, LOC_Os06g14190, LOC_Os06g14490, LOC_Os06g14650, LOC_Os06g14960, LOC_Os06g16040, LOC_Os06g16290, LOC_Os06g16560, LOC_Os06g17130, LOC_Os06g17140, LOC_Os06g17950, LOC_Os06g19854, LOC_Os06g20050, LOC_Os06g20130, LOC_Os06g20440, LOC_Os06g20470, LOC_Os06g20500, LOC_Os06g21330, LOC_Os06g22150, LOC_Os06g22370, LOC_Os06g22690, LOC_Os06g23380, LOC_Os06g24160, LOC_Os06g24460,
LOC_Os06g25240, LOC_Os06g28720, LOC_Os06g28870, LOC_Os06g28970, LOC_Os06g30330, LOC_Os06g30390, LOC_Os06g30460, LOC_Os06g30850, LOC_Os06g30910, LOC_Os06g30920, LOC_Os06g31210, LOC_Os06g31220, LOC_Os06g32340, LOC_Os06g33210, LOC_Os06g34540, LOC_Os06g34620, LOC_Os06g34640, LOC_Os06g34690, LOC_Os06g34810, LOC_Os06g34880, LOC_Os06g36260, LOC_Os06g36710, LOC_Os06g36910, LOC_Os06g36920, LOC_Os06g36930,
LOC_Os06g37020, LOC_Os06g37280, LOC_Os06g37430, LOC_Os06g38764, LOC_Os06g39410, LOC_Os06g39480, LOC_Os06g39510, LOC_Os06g39520, LOC_Os06g39550, LOC_Os06g39650, LOC_Os06g39906, LOC_Os06g40010, LOC_Os06g40120, LOC_Os06g40220, LOC_Os06g40390, LOC_Os06g40600, LOC_Os06g40740, LOC_Os06g41060, LOC_Os06g41800, LOC_Os06g42205, LOC_Os06g42710, LOC_Os06g42730, LOC_Os06g42824, LOC_Os06g42840, LOC_Os06g43120,
LOC_Os06g43790, LOC_Os06g44250, LOC_Os06g44640, LOC_Os06g44660, LOC_Os06g44760, LOC_Os06g45360, LOC_Os06g45370, LOC_Os06g45390, LOC_Os06g45670, LOC_Os06g45770, LOC_Os06g45780, LOC_Os06g45970, LOC_Os06g46000, LOC_Os06g46010, LOC_Os06g46570, LOC_Os06g47040, LOC_Os06g47100, LOC_Os06g47210, LOC_Os06g47310, LOC_Os06g47550, LOC_Os06g47950, LOC_Os06g48280, LOC_Os06g48350, LOC_Os06g48510, LOC_Os06g48630,
LOC_Os06g48660, LOC_Os06g48780, LOC_Os06g49140, LOC_Os06g49150, LOC_Os06g49350, LOC_Os06g49490, LOC_Os06g49505, LOC_Os06g49710, LOC_Os06g50000, LOC_Os06g50630, LOC_Os06g50770, LOC_Os06g50780, LOC_Os06g50870, LOC_Os06g51110, LOC_Os06g51240, LOC_Os07g01580, LOC_Os07g01920, LOC_Os07g01930, LOC_Os07g02240, LOC_Os07g02290, LOC_Os07g02410, LOC_Os07g02600, LOC_Os07g03160, LOC_Os07g03200, LOC_Os07g03980,
LOC_Os07g04750, LOC_Os07g06060, LOC_Os07g06100, LOC_Os07g06240, LOC_Os07g06610, LOC_Os07g06760, LOC_Os07g07094, LOC_Os07g07360, LOC_Os07g07670, LOC_Os07g07740, LOC_Os07g08170, LOC_Os07g08190, LOC_Os07g08970, LOC_Os07g10180, LOC_Os07g10300, LOC_Os07g10690, LOC_Os07g10720, LOC_Os07g11020, LOC_Os07g12370, LOC_Os07g12400, LOC_Os07g12630, LOC_Os07g12650, LOC_Os07g12660, LOC_Os07g13319, LOC_Os07g13900,
LOC_Os07g14680, LOC_Os07g14750, LOC_Os07g15590, LOC_Os07g17390, LOC_Os07g17490, LOC_Os07g17520, LOC_Os07g18140, LOC_Os07g19170, LOC_Os07g19190, LOC_Os07g19390, LOC_Os07g22024, LOC_Os07g22210, LOC_Os07g22840, LOC_Os07g23430, LOC_Os07g23460, LOC_Os07g23510, LOC_Os07g24170, LOC_Os07g24230, LOC_Os07g24370, LOC_Os07g25070, LOC_Os07g25210, LOC_Os07g25360, LOC_Os07g25420, LOC_Os07g25430, LOC_Os07g25560,
LOC_Os07g25710, LOC_Os07g26240, LOC_Os07g26720, LOC_Os07g26974, LOC_Os07g27000, LOC_Os07g28280, LOC_Os07g28290, LOC_Os07g28360, LOC_Os07g28880, LOC_Os07g29140, LOC_Os07g29200, LOC_Os07g29810, LOC_Os07g30220, LOC_Os07g30240, LOC_Os07g30620, LOC_Os07g31000, LOC_Os07g31690, LOC_Os07g32412, LOC_Os07g32430, LOC_Os07g32530, LOC_Os07g32670, LOC_Os07g32950, LOC_Os07g33100, LOC_Os07g33520, LOC_Os07g33570,
LOC_Os07g33915, LOC_Os07g33954, LOC_Os07g36130, LOC_Os07g36260, LOC_Os07g36320, LOC_Os07g36340, LOC_Os07g36810, LOC_Os07g36890, LOC_Os07g37490, LOC_Os07g37550, LOC_Os07g37820, LOC_Os07g38670, LOC_Os07g38910, LOC_Os07g39530, LOC_Os07g39660, LOC_Os07g39720, LOC_Os07g39880, LOC_Os07g39900, LOC_Os07g40030, LOC_Os07g40510, LOC_Os07g40820, LOC_Os07g41210, LOC_Os07g41380, LOC_Os07g41730, LOC_Os07g41800,
LOC_Os07g42170, LOC_Os07g42540, LOC_Os07g42610, LOC_Os07g42670, LOC_Os07g42950, LOC_Os07g42960, LOC_Os07g43060, LOC_Os07g43140, LOC_Os07g43970, LOC_Os07g44350, LOC_Os07g44360, LOC_Os07g44630, LOC_Os07g44730, LOC_Os07g45194, LOC_Os07g45250, LOC_Os07g45300, LOC_Os07g45320, LOC_Os07g45360, LOC_Os07g45510, LOC_Os07g46300, LOC_Os07g46420, LOC_Os07g46450, LOC_Os07g46620, LOC_Os07g46720, LOC_Os07g46740,
LOC_Os07g47420, LOC_Os07g48300, LOC_Os07g48350, LOC_Os07g48480, LOC_Os07g48570, LOC_Os07g48700, LOC_Os07g49020, LOC_Os07g49150, LOC_Os07g49200, LOC_Os07g49220, LOC_Os07g49230, LOC_Os07g49510, LOC_Os07g49530, LOC_Os08g01130, LOC_Os08g01770, LOC_Os08g01840, LOC_Os08g01890, LOC_Os08g01930, LOC_Os08g02030, LOC_Os08g02130, LOC_Os08g02190, LOC_Os08g02340, LOC_Os08g02380, LOC_Os08g02400, LOC_Os08g02590,
LOC_Os08g02670, LOC_Os08g02904, LOC_Os08g03579, LOC_Os08g03640, LOC_Os08g03990, LOC_Os08g04440, LOC_Os08g05290, LOC_Os08g05460, LOC_Os08g05540, LOC_Os08g05550, LOC_Os08g06050, LOC_Os08g06070, LOC_Os08g06130, LOC_Os08g06220, LOC_Os08g06810, LOC_Os08g06830, LOC_Os08g06870, LOC_Os08g06880, LOC_Os08g07300, LOC_Os08g07640, LOC_Os08g08050, LOC_Os08g08060, LOC_Os08g08500, LOC_Os08g08910, LOC_Os08g09100,
LOC_Os08g09400, LOC_Os08g09900, LOC_Os08g10400, LOC_Os08g11650, LOC_Os08g13090, LOC_Os08g13600, LOC_Os08g13690, LOC_Os08g13699, LOC_Os08g13860, LOC_Os08g14310, LOC_Os08g15070, LOC_Os08g15090, LOC_Os08g15450, LOC_Os08g17610, LOC_Os08g17655, LOC_Os08g17770, LOC_Os08g17920, LOC_Os08g18860, LOC_Os08g19110, LOC_Os08g19170, LOC_Os08g19310, LOC_Os08g19790, LOC_Os08g19850, LOC_Os08g19930, LOC_Os08g22354,
LOC_Os08g23440, LOC_Os08g24050, LOC_Os08g24740, LOC_Os08g26860, LOC_Os08g27070, LOC_Os08g27150, LOC_Os08g27250, LOC_Os08g27630, LOC_Os08g28300, LOC_Os08g28870, LOC_Os08g28980, LOC_Os08g29150, LOC_Os08g29180, LOC_Os08g29900, LOC_Os08g30360, LOC_Os08g30560, LOC_Os08g30690, LOC_Os08g30830, LOC_Os08g30870, LOC_Os08g31080, LOC_Os08g31110, LOC_Os08g31180, LOC_Os08g31210, LOC_Os08g31740, LOC_Os08g31810,
LOC_Os08g31890, LOC_Os08g32350, LOC_Os08g32940, LOC_Os08g32990, LOC_Os08g33460, LOC_Os08g33620, LOC_Os08g33720, LOC_Os08g33740, LOC_Os08g35130, LOC_Os08g35740, LOC_Os08g36470, LOC_Os08g36690, LOC_Os08g36840, LOC_Os08g37140, LOC_Os08g37310, LOC_Os08g37800, LOC_Os08g37960, LOC_Os08g38690, LOC_Os08g39174, LOC_Os08g39600, LOC_Os08g39900, LOC_Os08g40170, LOC_Os08g40615, LOC_Os08g40890, LOC_Os08g41540,
LOC_Os08g41810, LOC_Os08g41840, LOC_Os08g41910, LOC_Os08g42380, LOC_Os08g42390, LOC_Os08g42540, LOC_Os08g42550, LOC_Os08g42910, LOC_Os08g42920, LOC_Os08g43360, LOC_Os08g43640, LOC_Os08g44210, LOC_Os08g44310, LOC_Os08g44420, LOC_Os08g44480, LOC_Os09g01160, LOC_Os09g01620, LOC_Os09g02370, LOC_Os09g02690, LOC_Os09g03250, LOC_Os09g03400, LOC_Os09g03690, LOC_Os09g04480, LOC_Os09g05040, LOC_Os09g07040,
LOC_Os09g07050, LOC_Os09g07110, LOC_Os09g07570, LOC_Os09g08330, LOC_Os09g08430, LOC_Os09g09380, LOC_Os09g09580, LOC_Os09g09790, LOC_Os09g09960, LOC_Os09g10630, LOC_Os09g11230, LOC_Os09g12210, LOC_Os09g12580, LOC_Os09g12615, LOC_Os09g13230, LOC_Os09g15150, LOC_Os09g15320, LOC_Os09g15530, LOC_Os09g15540, LOC_Os09g16000, LOC_Os09g16140, LOC_Os09g17040, LOC_Os09g17870, LOC_Os09g18010, LOC_Os09g19734

Regulon: LOC_Os02g43820 targets
Family: ERF
